# Metabolism of xenobiotics by cytochrome P450 - Argopecten irradians (bay scallop)
KEGG pathway airr00980
Organism: Argopecten irradians (bay scallop) (Eukaryotes > Animals > other Protostomes > Mollusks)
Derived from the reference map by orthology, which does not show that the pathway is active here.
Class: Metabolism > Xenobiotics biodegradation and metabolism

## Reactions
  Naphthalene => (1S,2R)-Naphthalene 1,2-oxide + (1R,2S)-Naphthalene 1,2-oxide. Naphthalene + NADPH + Oxygen + H+ <=> (1R,2S)-Naphthalene 1,2-oxide + NADP+ + H2O (R07000, EC 1.14.14.1). Catalysed by cytochrome P450 family 1 subfamily A1: 138315810; cytochrome P450 family 2 subfamily F: 138327035, 138327744.
  (1R,2S)-Naphthalene 1,2-oxide => (1R)-Hydroxy-(2R)-glutathionyl-1,2-dihydronaphthalene. (1R,2S)-Naphthalene 1,2-oxide + Glutathione <=> (1R)-Hydroxy-(2R)-glutathionyl-1,2-dihydronaphthalene (R07002, EC 2.5.1.18). Catalysed by glutathione S-transferase: 138304999, 138305000, 138306976, 138306977, 138308522, 138309186, 138309851, 138310522, 138310647, 138315038, 138315999, 138321029, 138321030, 138323039, 138327547, 138328593, 138329475, 138329476, 138330761, 138331786, 138332292, 138333198, 138333199, 138335920; prostaglandin-H2 D-isomerase / glutathione transferase: 138304781, 138304944, 138304946, 138310559, 138335915, 138335916, 138335918, 138336670, 138336671, 138336673, 138336676; glutathione S-transferase kappa 1: 138317620; glutathione S-transferase P: 138311058.
  1,2-Dihydronaphthalene-1,2-diol => Naphthalene-1,2-diol. 1,2-Dihydronaphthalene-1,2-diol + NADP+ <=> Naphthalene-1,2-diol + NADPH + H+ (R07015, EC 1.3.1.20). Catalysed by dihydrodiol dehydrogenase / D-xylose 1-dehydrogenase (NADP): 138335124.
  (1S,2R)-Naphthalene 1,2-oxide => (1R)-Glutathionyl-(2R)-hydroxy-1,2-dihydronaphthalene. (1S,2R)-Naphthalene 1,2-oxide + Glutathione <=> (1R)-Glutathionyl-(2R)-hydroxy-1,2-dihydronaphthalene (R07003, EC 2.5.1.18). Catalysed by glutathione S-transferase: 138304999, 138305000, 138306976, 138306977, 138308522, 138309186, 138309851, 138310522, 138310647, 138315038, 138315999, 138321029, 138321030, 138323039, 138327547, 138328593, 138329475, 138329476, 138330761, 138331786, 138332292, 138333198, 138333199, 138335920; prostaglandin-H2 D-isomerase / glutathione transferase: 138304781, 138304944, 138304946, 138310559, 138335915, 138335916, 138335918, 138336670, 138336671, 138336673, 138336676; glutathione S-transferase kappa 1: 138317620; glutathione S-transferase P: 138311058.
  (1S,2R)-Naphthalene 1,2-oxide => (1S)-Hydroxy-(2S)-glutathionyl-1,2-dihydronaphthalene. (1S,2R)-Naphthalene 1,2-oxide + Glutathione <=> (1S)-Hydroxy-(2S)-glutathionyl-1,2-dihydronaphthalene (R07004, EC 2.5.1.18). Catalysed by glutathione S-transferase: 138304999, 138305000, 138306976, 138306977, 138308522, 138309186, 138309851, 138310522, 138310647, 138315038, 138315999, 138321029, 138321030, 138323039, 138327547, 138328593, 138329475, 138329476, 138330761, 138331786, 138332292, 138333198, 138333199, 138335920; prostaglandin-H2 D-isomerase / glutathione transferase: 138304781, 138304944, 138304946, 138310559, 138335915, 138335916, 138335918, 138336670, 138336671, 138336673, 138336676; glutathione S-transferase kappa 1: 138317620; glutathione S-transferase P: 138311058.
  Naphthalene => (1S,2R)-Naphthalene 1,2-oxide + (1R,2S)-Naphthalene 1,2-oxide. Naphthalene + NADPH + Oxygen + H+ <=> (1S,2R)-Naphthalene 1,2-oxide + NADP+ + H2O (R07001, EC 1.14.14.1). Catalysed by cytochrome P450 family 1 subfamily A1: 138315810; cytochrome P450 family 2 subfamily F: 138327035, 138327744.
  1-Nitronaphthalene => 1-Nitronaphthalene-5,6-oxide + 1-Nitronaphthalene-7,8-oxide. 1-Nitronaphthalene + NADPH + Oxygen + H+ <=> 1-Nitronaphthalene-7,8-oxide + NADP+ + H2O (R07021, EC 1.14.14.1). Catalysed by cytochrome P450 family 1 subfamily A1: 138315810.
  1-Nitronaphthalene-7,8-oxide => 1-Nitro-7-hydroxy-8-glutathionyl-7,8-dihydronaphthalene. 1-Nitronaphthalene-7,8-oxide + Glutathione <=> 1-Nitro-7-hydroxy-8-glutathionyl-7,8-dihydronaphthalene (R07023, EC 2.5.1.18). Catalysed by glutathione S-transferase: 138304999, 138305000, 138306976, 138306977, 138308522, 138309186, 138309851, 138310522, 138310647, 138315038, 138315999, 138321029, 138321030, 138323039, 138327547, 138328593, 138329475, 138329476, 138330761, 138331786, 138332292, 138333198, 138333199, 138335920; prostaglandin-H2 D-isomerase / glutathione transferase: 138304781, 138304944, 138304946, 138310559, 138335915, 138335916, 138335918, 138336670, 138336671, 138336673, 138336676; glutathione S-transferase kappa 1: 138317620; glutathione S-transferase P: 138311058.
  1-Nitronaphthalene-7,8-oxide => 1-Nitro-7-glutathionyl-8-hydroxy-7,8-dihydronaphthalene. 1-Nitronaphthalene-7,8-oxide + Glutathione <=> 1-Nitro-7-glutathionyl-8-hydroxy-7,8-dihydronaphthalene (R07024, EC 2.5.1.18). Catalysed by glutathione S-transferase: 138304999, 138305000, 138306976, 138306977, 138308522, 138309186, 138309851, 138310522, 138310647, 138315038, 138315999, 138321029, 138321030, 138323039, 138327547, 138328593, 138329475, 138329476, 138330761, 138331786, 138332292, 138333198, 138333199, 138335920; prostaglandin-H2 D-isomerase / glutathione transferase: 138304781, 138304944, 138304946, 138310559, 138335915, 138335916, 138335918, 138336670, 138336671, 138336673, 138336676; glutathione S-transferase kappa 1: 138317620; glutathione S-transferase P: 138311058.
  1-Nitronaphthalene-5,6-oxide => 1-Nitro-5-hydroxy-6-glutathionyl-5,6-dihydronaphthalene. 1-Nitronaphthalene-5,6-oxide + Glutathione <=> 1-Nitro-5-hydroxy-6-glutathionyl-5,6-dihydronaphthalene (R07025, EC 2.5.1.18). Catalysed by glutathione S-transferase: 138304999, 138305000, 138306976, 138306977, 138308522, 138309186, 138309851, 138310522, 138310647, 138315038, 138315999, 138321029, 138321030, 138323039, 138327547, 138328593, 138329475, 138329476, 138330761, 138331786, 138332292, 138333198, 138333199, 138335920; prostaglandin-H2 D-isomerase / glutathione transferase: 138304781, 138304944, 138304946, 138310559, 138335915, 138335916, 138335918, 138336670, 138336671, 138336673, 138336676; glutathione S-transferase kappa 1: 138317620; glutathione S-transferase P: 138311058.
  1-Nitronaphthalene-5,6-oxide => 1-Nitro-5-glutathionyl-6-hydroxy-5,6-dihydronaphthalene. 1-Nitronaphthalene-5,6-oxide + Glutathione <=> 1-Nitro-5-glutathionyl-6-hydroxy-5,6-dihydronaphthalene (R07026, EC 2.5.1.18). Catalysed by glutathione S-transferase: 138304999, 138305000, 138306976, 138306977, 138308522, 138309186, 138309851, 138310522, 138310647, 138315038, 138315999, 138321029, 138321030, 138323039, 138327547, 138328593, 138329475, 138329476, 138330761, 138331786, 138332292, 138333198, 138333199, 138335920; prostaglandin-H2 D-isomerase / glutathione transferase: 138304781, 138304944, 138304946, 138310559, 138335915, 138335916, 138335918, 138336670, 138336671, 138336673, 138336676; glutathione S-transferase kappa 1: 138317620; glutathione S-transferase P: 138311058.
  1-Nitronaphthalene => 1-Nitronaphthalene-5,6-oxide + 1-Nitronaphthalene-7,8-oxide. 1-Nitronaphthalene + NADPH + Oxygen + H+ <=> 1-Nitronaphthalene-5,6-oxide + NADP+ + H2O (R07022, EC 1.14.14.1). Catalysed by cytochrome P450 family 1 subfamily A1: 138315810.
  Bromobenzene-3,4-oxide => 3,4-Dihydro-3-hydroxy-4-S-glutathionyl bromobenzene. Bromobenzene-3,4-oxide + Glutathione <=> 3,4-Dihydro-3-hydroxy-4-S-glutathionyl bromobenzene (R07069, EC 2.5.1.18). Catalysed by glutathione S-transferase: 138304999, 138305000, 138306976, 138306977, 138308522, 138309186, 138309851, 138310522, 138310647, 138315038, 138315999, 138321029, 138321030, 138323039, 138327547, 138328593, 138329475, 138329476, 138330761, 138331786, 138332292, 138333198, 138333199, 138335920; prostaglandin-H2 D-isomerase / glutathione transferase: 138304781, 138304944, 138304946, 138310559, 138335915, 138335916, 138335918, 138336670, 138336671, 138336673, 138336676; glutathione S-transferase kappa 1: 138317620; glutathione S-transferase P: 138311058.
  Bromobenzene-2,3-oxide => 2,3-Dihydro-2-S-glutathionyl-3-hydroxy bromobenzene. Bromobenzene-2,3-oxide + Glutathione <=> 2,3-Dihydro-2-S-glutathionyl-3-hydroxy bromobenzene (R07070, EC 2.5.1.18). Catalysed by glutathione S-transferase: 138304999, 138305000, 138306976, 138306977, 138308522, 138309186, 138309851, 138310522, 138310647, 138315038, 138315999, 138321029, 138321030, 138323039, 138327547, 138328593, 138329475, 138329476, 138330761, 138331786, 138332292, 138333198, 138333199, 138335920; prostaglandin-H2 D-isomerase / glutathione transferase: 138304781, 138304944, 138304946, 138310559, 138335915, 138335916, 138335918, 138336670, 138336671, 138336673, 138336676; glutathione S-transferase kappa 1: 138317620; glutathione S-transferase P: 138311058.
  Benzo[a]pyrene => Benzo[a]pyrene-4,5-oxide + Benzo[a]pyrene-9,10-oxide + Benzo[a]pyrene-7,8-oxide. Benzo[a]pyrene + NADPH + Oxygen + H+ <=> Benzo[a]pyrene-9,10-oxide + NADP+ + H2O (R07079, EC 1.14.14.1). Catalysed by cytochrome P450 family 1 subfamily A1: 138315810.
  Benzo[a]pyrene-7,8-dihydrodiol => 7,8-Dihydro-7-hydroxy-8-S-glutathionyl-benzo[a]pyrene. Benzo[a]pyrene-7,8-dihydrodiol + Glutathione <=> 7,8-Dihydro-7-hydroxy-8-S-glutathionyl-benzo[a]pyrene + H2O (R07084, EC 2.5.1.18). Catalysed by glutathione S-transferase: 138304999, 138305000, 138306976, 138306977, 138308522, 138309186, 138309851, 138310522, 138310647, 138315038, 138315999, 138321029, 138321030, 138323039, 138327547, 138328593, 138329475, 138329476, 138330761, 138331786, 138332292, 138333198, 138333199, 138335920; prostaglandin-H2 D-isomerase / glutathione transferase: 138304781, 138304944, 138304946, 138310559, 138335915, 138335916, 138335918, 138336670, 138336671, 138336673, 138336676; glutathione S-transferase kappa 1: 138317620; glutathione S-transferase P: 138311058.
  Benzo[a]pyrene-7,8-dihydrodiol => Benzo[a]pyrene-7,8-dihydrodiol-9,10-oxide. Benzo[a]pyrene-7,8-dihydrodiol + NADPH + Oxygen + H+ <=> Benzo[a]pyrene-7,8-dihydrodiol-9,10-oxide + NADP+ + H2O (R07085, EC 1.14.14.1). Catalysed by cytochrome P450 family 1 subfamily A1: 138315810.
  9-Hydroxybenzo[a]pyrene => 9-Hydroxybenzo[a]pyrene-4,5-oxide. 9-Hydroxybenzo[a]pyrene + NADPH + Oxygen + H+ <=> 9-Hydroxybenzo[a]pyrene-4,5-oxide + NADP+ + H2O (R07087, EC 1.14.14.1). Catalysed by cytochrome P450 family 1 subfamily A1: 138315810.
  Benzo[a]pyrene-4,5-oxide => 4,5-Dihydro-4-hydroxy-5-S-glutathionyl-benzo[a]pyrene. Benzo[a]pyrene-4,5-oxide + Glutathione <=> 4,5-Dihydro-4-hydroxy-5-S-glutathionyl-benzo[a]pyrene (R07083, EC 2.5.1.18). Catalysed by glutathione S-transferase: 138304999, 138305000, 138306976, 138306977, 138308522, 138309186, 138309851, 138310522, 138310647, 138315038, 138315999, 138321029, 138321030, 138323039, 138327547, 138328593, 138329475, 138329476, 138330761, 138331786, 138332292, 138333198, 138333199, 138335920; prostaglandin-H2 D-isomerase / glutathione transferase: 138304781, 138304944, 138304946, 138310559, 138335915, 138335916, 138335918, 138336670, 138336671, 138336673, 138336676; glutathione S-transferase kappa 1: 138317620; glutathione S-transferase P: 138311058.
  Benzo[a]pyrene => Benzo[a]pyrene-4,5-oxide + Benzo[a]pyrene-9,10-oxide + Benzo[a]pyrene-7,8-oxide. Benzo[a]pyrene + NADPH + Oxygen + H+ <=> Benzo[a]pyrene-7,8-oxide + NADP+ + H2O (R07080, EC 1.14.14.1). Catalysed by cytochrome P450 family 1 subfamily A1: 138315810.
  Benzo[a]pyrene => Benzo[a]pyrene-4,5-oxide + Benzo[a]pyrene-9,10-oxide + Benzo[a]pyrene-7,8-oxide. Benzo[a]pyrene + NADPH + Oxygen + H+ <=> Benzo[a]pyrene-4,5-oxide + NADP+ + H2O (R07081, EC 1.14.14.1). Catalysed by cytochrome P450 family 1 subfamily A1: 138315810.
  2,2-Dichloroacetaldehyde => S-(2,2-Dichloro-1-hydroxy)ethyl glutathione. 2,2-Dichloroacetaldehyde + Glutathione <=> S-(2,2-Dichloro-1-hydroxy)ethyl glutathione (R07091, EC 2.5.1.18). Catalysed by glutathione S-transferase: 138304999, 138305000, 138306976, 138306977, 138308522, 138309186, 138309851, 138310522, 138310647, 138315038, 138315999, 138321029, 138321030, 138323039, 138327547, 138328593, 138329475, 138329476, 138330761, 138331786, 138332292, 138333198, 138333199, 138335920; prostaglandin-H2 D-isomerase / glutathione transferase: 138304781, 138304944, 138304946, 138310559, 138335915, 138335916, 138335918, 138336670, 138336671, 138336673, 138336676; glutathione S-transferase kappa 1: 138317620; glutathione S-transferase P: 138311058.
  1,1-Dichloroethylene epoxide => 2-(S-Glutathionyl)acetyl chloride. 1,1-Dichloroethylene epoxide + Glutathione <=> 2-(S-Glutathionyl)acetyl chloride + Hydrochloric acid (R07092, EC 2.5.1.18). Catalysed by glutathione S-transferase: 138304999, 138305000, 138306976, 138306977, 138308522, 138309186, 138309851, 138310522, 138310647, 138315038, 138315999, 138321029, 138321030, 138323039, 138327547, 138328593, 138329475, 138329476, 138330761, 138331786, 138332292, 138333198, 138333199, 138335920; prostaglandin-H2 D-isomerase / glutathione transferase: 138304781, 138304944, 138304946, 138310559, 138335915, 138335916, 138335918, 138336670, 138336671, 138336673, 138336676; glutathione S-transferase kappa 1: 138317620; glutathione S-transferase P: 138311058.
  2-(S-Glutathionyl)acetyl chloride => 2-(S-Glutathionyl)acetyl glutathione. 2-(S-Glutathionyl)acetyl chloride + Glutathione <=> 2-(S-Glutathionyl)acetyl glutathione + Hydrochloric acid (R07094, EC 2.5.1.18). Catalysed by glutathione S-transferase: 138304999, 138305000, 138306976, 138306977, 138308522, 138309186, 138309851, 138310522, 138310647, 138315038, 138315999, 138321029, 138321030, 138323039, 138327547, 138328593, 138329475, 138329476, 138330761, 138331786, 138332292, 138333198, 138333199, 138335920; prostaglandin-H2 D-isomerase / glutathione transferase: 138304781, 138304944, 138304946, 138310559, 138335915, 138335916, 138335918, 138336670, 138336671, 138336673, 138336676; glutathione S-transferase kappa 1: 138317620; glutathione S-transferase P: 138311058.
  Chloroacetyl chloride => S-(2-Chloroacetyl)glutathione. Chloroacetyl chloride + Glutathione <=> S-(2-Chloroacetyl)glutathione + Hydrochloric acid (R07093, EC 2.5.1.18). Catalysed by glutathione S-transferase: 138304999, 138305000, 138306976, 138306977, 138308522, 138309186, 138309851, 138310522, 138310647, 138315038, 138315999, 138321029, 138321030, 138323039, 138327547, 138328593, 138329475, 138329476, 138330761, 138331786, 138332292, 138333198, 138333199, 138335920; prostaglandin-H2 D-isomerase / glutathione transferase: 138304781, 138304944, 138304946, 138310559, 138335915, 138335916, 138335918, 138336670, 138336671, 138336673, 138336676; glutathione S-transferase kappa 1: 138317620; glutathione S-transferase P: 138311058.
  Trichloroethene => TCE epoxide. Trichloroethene + NADPH + Oxygen + H+ <=> TCE epoxide + NADP+ + H2O (R07098, EC 1.14.14.1). Catalysed by cytochrome P450 family 1 subfamily A1: 138315810.
  Trichloroethene <=> Chloral. Trichloroethene + NADPH + Oxygen + H+ <=> Chloral + NADP+ + H2O (R07099, EC 1.14.14.1). Catalysed by cytochrome P450 family 1 subfamily A1: 138315810.
  Chloral hydrate => Trichloroethanol. Chloral hydrate + NADH + H+ <=> Trichloroethanol + NAD+ + H2O (R07105, EC 1.1.1.1). Catalysed by S-(hydroxymethyl)glutathione dehydrogenase / alcohol dehydrogenase: 138323401.
  Trichloroethanol <=> Trichloroethanol glucuronide. Trichloroethanol + UDP-glucuronate <=> Trichloroethanol glucuronide + UDP (R07106, EC 2.4.1.17). Catalysed by glucuronosyltransferase: 138306297, 138310186, 138319731, 138322138, 138326830.
  Trichloroethene => S-(1,2-Dichlorovinyl)glutathione. Trichloroethene + Glutathione <=> S-(1,2-Dichlorovinyl)glutathione + Hydrochloric acid (R07100, EC 2.5.1.18). Catalysed by glutathione S-transferase: 138304999, 138305000, 138306976, 138306977, 138308522, 138309186, 138309851, 138310522, 138310647, 138315038, 138315999, 138321029, 138321030, 138323039, 138327547, 138328593, 138329475, 138329476, 138330761, 138331786, 138332292, 138333198, 138333199, 138335920; prostaglandin-H2 D-isomerase / glutathione transferase: 138304781, 138304944, 138304946, 138310559, 138335915, 138335916, 138335918, 138336670, 138336671, 138336673, 138336676; glutathione S-transferase kappa 1: 138317620; glutathione S-transferase P: 138311058.
  2-Bromoacetaldehyde => S-(Formylmethyl)glutathione. 2-Bromoacetaldehyde + Glutathione <=> S-(Formylmethyl)glutathione + Hydrobromic acid (R07116, EC 2.5.1.18). Catalysed by glutathione S-transferase: 138304999, 138305000, 138306976, 138306977, 138308522, 138309186, 138309851, 138310522, 138310647, 138315038, 138315999, 138321029, 138321030, 138323039, 138327547, 138328593, 138329475, 138329476, 138330761, 138331786, 138332292, 138333198, 138333199, 138335920; prostaglandin-H2 D-isomerase / glutathione transferase: 138304781, 138304944, 138304946, 138310559, 138335915, 138335916, 138335918, 138336670, 138336671, 138336673, 138336676; glutathione S-transferase kappa 1: 138317620; glutathione S-transferase P: 138311058.
  1,2-Dibromoethane => Glutathione episulfonium ion. 1,2-Dibromoethane + Glutathione + H+ <=> Glutathione episulfonium ion + 2 Hydrobromic acid (R07113, EC 2.5.1.18). Catalysed by glutathione S-transferase: 138304999, 138305000, 138306976, 138306977, 138308522, 138309186, 138309851, 138310522, 138310647, 138315038, 138315999, 138321029, 138321030, 138323039, 138327547, 138328593, 138329475, 138329476, 138330761, 138331786, 138332292, 138333198, 138333199, 138335920; prostaglandin-H2 D-isomerase / glutathione transferase: 138304781, 138304944, 138304946, 138310559, 138335915, 138335916, 138335918, 138336670, 138336671, 138336673, 138336676; glutathione S-transferase kappa 1: 138317620; glutathione S-transferase P: 138311058.
  Aflatoxin B1-exo-8,9-epoxide => Aflatoxin B1exo-8,9-epoxide-GSH. Aflatoxin B1-exo-8,9-epoxide + Glutathione <=> Aflatoxin B1exo-8,9-epoxide-GSH (R09409, EC 2.5.1.18). Catalysed by glutathione S-transferase: 138304999, 138305000, 138306976, 138306977, 138308522, 138309186, 138309851, 138310522, 138310647, 138315038, 138315999, 138321029, 138321030, 138323039, 138327547, 138328593, 138329475, 138329476, 138330761, 138331786, 138332292, 138333198, 138333199, 138335920; prostaglandin-H2 D-isomerase / glutathione transferase: 138304781, 138304944, 138304946, 138310559, 138335915, 138335916, 138335918, 138336670, 138336671, 138336673, 138336676; glutathione S-transferase kappa 1: 138317620; glutathione S-transferase P: 138311058.
  trans-3,4-Dihydro-3,4-dihydroxy-7,12-dimethylbenz[a]anthracene => (1aalpha,2beta,3alpha,11calpha)-1a,2,3,11c-Tetrahydro-6,11-dimethylbenzo[6,7]phenanthro[3,4-b]oxirene-2,3-diol. trans-3,4-Dihydro-3,4-dihydroxy-7,12-dimethylbenz[a]anthracene + Oxygen + NADPH + H+ <=> (1aalpha,2beta,3alpha,11calpha)-1a,2,3,11c-Tetrahydro-6,11-dimethylbenzo[6,7]phenanthro[3,4-b]oxirene-2,3-diol + H2O + NADP+ (R09418, EC 1.14.14.1). Catalysed by cytochrome P450 family 1 subfamily A1: 138315810.
  4-(N-Nitrosomethylamino)-1-(3-pyridyl)-1-butanone => 4-(Methylnitrosamino)-1-(3-pyridyl)-1-butanol. 4-(N-Nitrosomethylamino)-1-(3-pyridyl)-1-butanone + NADPH + H+ <=> 4-(Methylnitrosamino)-1-(3-pyridyl)-1-butanol + NADP+ (R09420, EC 1.1.1.146, 1.1.1.184). Catalysed by carbonyl reductase 1: 138318864, 138324983, 138324984, 138324985, 138326769, 138326979, 138332641; corticosteroid 11-beta-dehydrogenase isozyme 1: 138306028, 138335386.
  Links 4-(Methylnitrosamino)-1-(3-pyridyl)-1-butanol and 4-(Methylnitrosamino)-1-(3-pyridyl)-1-butanol glucuronide. 4-(Methylnitrosamino)-1-(3-pyridyl)-1-butanol + UDP-glucuronate <=> 4-(Methylnitrosamino)-1-(3-pyridyl)-1-butanol glucuronide + UDP (R09426, EC 2.4.1.17). Catalysed by glucuronosyltransferase: 138306297, 138310186, 138319731, 138322138, 138326830.
  Links 4-(Methylnitrosamino)-1-(3-pyridyl)-1-butanol and NNAL-N-glucuronide. 4-(Methylnitrosamino)-1-(3-pyridyl)-1-butanol + UDP-glucuronate <=> NNAL-N-glucuronide + UDP (R09427, EC 2.4.1.17). Catalysed by glucuronosyltransferase: 138306297, 138310186, 138319731, 138322138, 138326830.
  4-(N-Nitrosomethylamino)-1-(3-pyridyl)-1-butanone => 4-Hydroxy-4-(methylnitrosoamino)-1-(3-pyridinyl)-1-butanone. 4-(N-Nitrosomethylamino)-1-(3-pyridyl)-1-butanone + Oxygen + NADPH + H+ <=> 4-Hydroxy-4-(methylnitrosoamino)-1-(3-pyridinyl)-1-butanone + H2O + NADP+ (R09423, EC 1.14.14.1). Catalysed by cytochrome P450 family 1 subfamily A1: 138315810.
  7,12-Dimethylbenz[a]anthracene => 7,12-Dimethylbenz[a]anthracene 5,6-oxide. 7,12-Dimethylbenz[a]anthracene + Oxygen + NADPH + H+ <=> 7,12-Dimethylbenz[a]anthracene 5,6-oxide + H2O + NADP+ (R09442, EC 1.14.14.1). Catalysed by cytochrome P450 family 1 subfamily A1: 138315810.
